Organism: Piscibacillus halophilus. Proteins placed by automatic annotation (unreviewed entries).

Member: ribonucleoside-diphosphate reductase (EC 1.17.4.1). Genes: SAMN05216362_1584 (A0A1H9M8L1), SAMN05216362_1585 (A0A1H9M8Q6)
  a 2'-deoxyribonucleoside 5'-diphosphate + [thioredoxin]-disulfide + H2O = a ribonucleoside 5'-diphosphate + [thioredoxin]-dithiol [RHEA:23252]

Pathway: DNA replication (genetic information processing) in Piscibacillus halophilus.
